DNA replication - Pyrenophora teres
KEGG pathway pte03030
Organism: Pyrenophora teres (Eukaryotes > Fungi > Ascomycetes > Dothideomycetes)
Derived from the reference map by orthology, which does not show that the pathway is active here.
Class: Genetic Information Processing > Replication and repair

A complex network of interacting proteins and enzymes is required for DNA replication. Generally, DNA replication follows a multistep enzymatic pathway. At the DNA replication fork, a DNA helicase (DnaB or MCM complex) precedes the DNA synthetic machinery and unwinds the duplex parental DNA in cooperation with the SSB or RPA. On the leading strand, replication occurs continuously in a 5 to 3 direction, whereas on the lagging strand, DNA replication occurs discontinuously by synthesis and joining of short Okazaki fragments. In prokaryotes, the leading strand replication apparatus consists of a DNA polymerase (pol III core), a sliding clamp (beta), and a clamp loader (gamma delta complex). The DNA primase (DnaG) is needed to form RNA primers. Normally, during replication of the lagging-strand DNA template, an RNA primer is removed either by an RNase H or by the 5 to 3 exonuclease activity of DNA pol I, and the DNA ligase joins the Okazaki fragments. In eukaryotes, three DNA polymerases (alpha, delta, and epsilon) have been identified. DNA primase forms a permanent complex with DNA polymerase alpha. PCNA and RFC function as a clamp and a clamp loader. FEN 1 and RNase H1 remove the RNA from the Okazaki fragments and DNA ligase I joins the DNA.

## Genes
  PTT_16651: hypothetical protein [K02209; EC 5.6.2.3]
  PTT_14547: hypothetical protein [K02210; EC 5.6.2.3]
  PTT_16497: hypothetical protein [K02212; EC 5.6.2.3]
  PTT_08978: hypothetical protein [K02320; EC 2.7.7.7]
  PTT_15776: DNA polymerase alpha subunit B [K02321]
  PTT_19357: hypothetical protein [K02324; EC 2.7.7.7]
  PTT_16781: hypothetical protein [K02325; EC 2.7.7.7]
  PTT_13358: hypothetical protein [K02326; EC 2.7.7.7]
  PTT_10256: hypothetical protein [K02327; EC 2.7.7.7]
  PTT_11594: DNA polymerase delta subunit 2 [K02328]
  PTT_19976: hypothetical protein [K02540; EC 5.6.2.3]
  PTT_07150: hypothetical protein [K02541; EC 5.6.2.3]
  PTT_17758: hypothetical protein [K02542; EC 5.6.2.3]
  PTT_07247: hypothetical protein [K02684; EC 2.7.7.102]
  PTT_07558: DNA primase large subunit [K02685]
  PTT_16115: hypothetical protein [K03469; EC 3.1.26.4]
  PTT_17208: hypothetical protein [K03469; EC 3.1.26.4]
  PTT_18484: DNA polymerase delta subunit 3 [K03504]
  PTT_17751: DNA polymerase delta subunit 4 [K03505]
  PTT_15014: hypothetical protein [K03506; EC 2.7.7.7]
  PTT_07066: hypothetical protein [K04799; EC 3.1.-.-]
  PTT_15596: proliferating cell nuclear antigen [K04802]
  PTT_15345: replication factor A1 [K07466]
  PTT_20305: replication factor A2 [K10739]
  PTT_07640: replication factor A3 [K10740]
  PTT_19173: hypothetical protein [K10742; EC 5.6.2.3, 3.1.-.-]
  PTT_12627: hypothetical protein [K10743; EC 3.1.26.4]
  PTT_10804: ribonuclease H2 subunit C [K10745]
  PTT_17200: hypothetical protein [K10747; EC 6.5.1.1, 6.5.1.6, 6.5.1.7]
  PTT_10692: replication factor C subunit 1 [K10754]
  PTT_10587: hypothetical protein [K10755]
  PTT_19852: hypothetical protein [K10755]
